Urea cycle in Paenisporosarcina antarctica

Class: Nitrogen metabolism. Proteins placed by automatic annotation (unreviewed entries).

Sub-pathway: L-ornithine and urea from L-arginine
Step 1 of 1: arginase (EC 3.5.3.1). Genes: rocF (E2636_01090, A0A4P6ZUD1)
  L-arginine + H2O = urea + L-ornithine [RHEA:20569]
